# RNA processing > RNA surveillance > exosome complex > EXO9 core complex

Organism: Utricularia gibba
Source: MapMan bin assignment (PLAZA 5.0)

RNA processing > RNA surveillance > exosome complex > EXO9 core complex > component RRP40 (1):
unitig_52.g17486

RNA processing > RNA surveillance > exosome complex > EXO9 core complex > component RRP41 (1):
- unitig_747.g21326

RNA processing > RNA surveillance > exosome complex > EXO9 core complex > component RRP42 (1):
- unitig_52.g17116

RNA processing > RNA surveillance > exosome complex > EXO9 core complex > component RRP43 (1):
unitig_46.g18443

RNA processing > RNA surveillance > exosome complex > EXO9 core complex > component RRP45 (1):
- unitig_27.g24998

RNA processing > RNA surveillance > exosome complex > EXO9 core complex > component RRP4 (1):
unitig_0.g1195

RNA processing > RNA surveillance > exosome complex > EXO9 core complex > component MTR3/RRP41L (1):
- unitig_747.g21986

Identifier: 16.4.1.1
Parent bin: RNA processing > RNA surveillance > exosome complex
Child terms with annotated genes: RNA processing > RNA surveillance > exosome complex > EXO9 core complex > component RRP40 (1); RNA processing > RNA surveillance > exosome complex > EXO9 core complex > component RRP41 (1); RNA processing > RNA surveillance > exosome complex > EXO9 core complex > component RRP42 (1); RNA processing > RNA surveillance > exosome complex > EXO9 core complex > component RRP43 (1); RNA processing > RNA surveillance > exosome complex > EXO9 core complex > component RRP45 (1); RNA processing > RNA surveillance > exosome complex > EXO9 core complex > component RRP4 (1); RNA processing > RNA surveillance > exosome complex > EXO9 core complex > component MTR3/RRP41L (1)
